Purine nucleoside salvage in Enterococcus thailandicus

Class: Purine metabolism. Proteins placed by automatic annotation (unreviewed entries).

Member: purine-nucleoside phosphorylase (EC 2.4.2.1). Genes: A6E74_07055 (A0A179ERE2)
  a purine 2'-deoxy-D-ribonucleoside + phosphate = a purine nucleobase + 2-deoxy-alpha-D-ribose 1-phosphate [RHEA:36431]
